Purine and Pyrimidine Biosynthesis in Bacillus novalis FJAT 14227
Subsystem of EMBL GEMs Bacillus novalis FJAT 14227, a genome-scale metabolic model of Bacillus novalis FJAT 14227. It holds 18 reactions and 23 genes.
The model file names no subsystems; reactions are grouped by the subsystem or pathway that their identifiers have in BiGG, VMH, KEGG or MetaCyc, so a group may be only a fragment of its pathway.

reaction | equation | compartment | EC | gene rule | PMID
Aspartate carbamoyltransferase | L-Aspartate + Carbamoyl phosphate → N-Carbamoyl-L-aspartate + H+ + Phosphate | cytosol | 2.1.3.2 | WP_066096320.1 | -
Dihydroorotase | (S)-Dihydroorotate + H2O ⇌ N-Carbamoyl-L-aspartate + H+ | cytosol | 3.5.2.3 | WP_066085172.1 or WP_066088863.1 | -
CTP synthase (glutamine) | ATP + L-Glutamine + H2O + UTP → ADP + CTP + L-Glutamate + 2 H+ + Phosphate | cytosol | 6.3.4.2 | WP_066093960.1 | -
Dihydoorotic acid dehydrogenase  irreversible | (S)-Dihydroorotate + O2 → Hydrogen peroxide + Orotate | cytosol | 1.3.99.11 | WP_066085183.1 and WP_066085186.1 | -
Orotate phosphoribosyltransferase | Orotidine 5'-phosphate + Diphosphate ⇌ Orotate + 5-Phospho-alpha-D-ribose 1-diphosphate | cytosol | 2.4.2.10 | WP_066085192.1 | -
Glutamine phosphoribosyldiphosphate amidotransferase | L-Glutamine + H2O + 5-Phospho-alpha-D-ribose 1-diphosphate → L-Glutamate + Diphosphate + 5-Phospho-beta-D-ribosylamine | cytosol | 2.4.2.14 | WP_066095484.1 | -
Phosphoribosylglycinamide synthase | ATP + Glycine + 5-Phospho-beta-D-ribosylamine ⇌ ADP + N1-(5-Phospho-D-ribosyl)glycinamide + H+ + Phosphate | cytosol | 6.3.4.13 | WP_066095497.1 | -
Phosphoribosylglycinamide formyltransferase | 10-Formyltetrahydrofolate + N1-(5-Phospho-D-ribosyl)glycinamide ⇌ N2-Formyl-N1-(5-phospho-D-ribosyl)glycinamide + H+ + 5,6,7,8-Tetrahydrofolate | cytosol | 2.1.2.2 | WP_066095491.1 | -
Phosphoribosylaminoimidazolecarboxamide formyltransferase | 10-Formyltetrahydrofolate + 5-Amino-1-(5-Phospho-D-ribosyl)imidazole-4-carboxamide ⇌ 5-Formamido-1-(5-phospho-D-ribosyl)imidazole-4-carboxamide + 5,6,7,8-Tetrahydrofolate | cytosol | 2.1.2.3 | WP_066095494.1 | -
Orotidine-5'-phosphate decarboxylase | H+ + Orotidine 5'-phosphate → CO2 + UMP | cytosol | 4.1.1.23 | WP_066085189.1 | -
Phosphoribosylaminoimidazolesuccinocarboxamide synthase | 5-amino-1-(5-phospho-D-ribosyl)imidazole-4-carboxylate + L-Aspartate + ATP → (S)-2-[5-Amino-1-(5-phospho-D-ribosyl)imidazole-4-carboxamido]succinate + ADP + H+ + Phosphate | cytosol | 6.3.2.6 | WP_066095471.1 | -
Adenylosuccinate lyase | (S)-2-[5-Amino-1-(5-phospho-D-ribosyl)imidazole-4-carboxamido]succinate ⇌ 5-Amino-1-(5-Phospho-D-ribosyl)imidazole-4-carboxamide + Fumarate | cytosol | 4.3.2.2 | WP_066095468.1 | -
Adenylsuccinate lyase | N6-(1,2-Dicarboxyethyl)-AMP ⇌ AMP + Fumarate | cytosol | 4.3.2.2 | WP_066095468.1 | -
Adenylosuccinate synthase | L-Aspartate + GTP + IMP → N6-(1,2-Dicarboxyethyl)-AMP + GDP + 2 H+ + Phosphate | cytosol | 6.3.4.4 | WP_066094338.1 | -
Guanylate kinase  GMPdATP | DATP + GMP ⇌ DADP + GDP | cytosol | 2.7.4.8 | WP_066082708.1 or WP_066085205.1 | -
GMP reductase | GMP + 2 H+ + NADPH → IMP + NADP+ + Ammonium | cytosol | 1.7.1.7 | WP_066088334.1 | -
IMP dehydrogenase | H2O + IMP + NAD+ → H+ + NADH + Xanthosine 5'-phosphate | cytosol | 1.1.1.205 | WP_066084850.1 or WP_066085004.1 or WP_066094414.1 or WP_066095715.1 | -
GMP synthase | ATP + L-Glutamine + H2O + Xanthosine 5'-phosphate → AMP + L-Glutamate + GMP + 2 H+ + Diphosphate | cytosol | 6.3.5.2 | WP_066095436.1 | -